# Methicillin-Resistant Staphylococcus Aureus Infection

Organism: Mus musculus
Source: Rat Genome Database disease ontology annotations
Evidence codes: ISO sequence orthology

These are infections caused by a strain of Staphylococcus aureus that is non-susceptible to the action of the antibiotic methicillin. The mechanism of resistance usually involves modification of penicillin binding proteins

Genes annotated directly (1):
- Srebf2 (sterol regulatory element binding factor 2): ISO from ClinVar

Identifier: DOID:9007315
Synonyms: infection by MRSA; Infection, MRSA; methicillin-resistant staphylococcus aureus infectious disease; MRSA bacteremia; MRSA bacteremias; MRSA infection
Parent terms: is a Staphylococcal Infections
